Aromatic Compounds Degradation, Toluene Pathway in Gelidibacter mesophilus DSM 14095
Subsystem of EMBL GEMs Gelidibacter mesophilus DSM 14095, a genome-scale metabolic model of Gelidibacter mesophilus DSM 14095. It holds 4 reactions and 2 genes.
The model file names no subsystems; reactions are grouped by the subsystem or pathway that their identifiers have in BiGG, VMH, KEGG or MetaCyc, so a group may be only a fragment of its pathway.

1. Catechol 2 3 dioxygenase, EC 1.13.11.2
   O2 + Catechol → 2-Hydroxymuconate semialdehyde  (cytosol)

2. 2 Hydroxymuconate semialdehyde, EC 1.2.1.85
   H2O + NAD+ + 2-Hydroxymuconate semialdehyde → 3 H+ + NADH + 2-Hydroxymuconate  (cytosol)
   Genes: WP_084647692.1

3. 4 oxalocrotonate tautomerase, EC 5.3.2.6
   2-Hydroxymuconate ⇌ 4-oxalocrotonate  (cytosol)

4. 4 oxalocrotonate decarboxylase
   H+ + 4-oxalocrotonate → CO2 + 2-Oxopent-4-enoate  (cytosol)
   Genes: WP_027125202.1